Type II secretion/Type IV pili in Candidatus Uhrbacteria bacterium

Genome GCA_016699205.1 (Other_Bacteria); 5 of 27 orthologous groups present.

- GspE, Type II secretion system/type IV pilus assembly ATPase GspE/PulE/PilB (COG2804): IPH19_03925 (QQR60531.1, 69 aa), IPH19_03930 (QQR60532.1, 533 aa)
- GspL, Type II secretion system/type IV pilus alignment protein GspL/PulL/PilM (COG4972): IPH19_05420 (QQR60813.1, 357 aa)
- GspO, Type II secretion system/type IV prepilin peptidase GspO/PulO/PilD (COG1989): IPH19_05440 (QQR60817.1, 157 aa)
- GspO, Type II secretion system/type IV prepilin peptidase GspO/PulO/PilD (COG2165): IPH19_05435 (QQR60816.1, 152 aa)
- PilF, Type IV pilus assembly pilotin PilF, contains TPR repeats (COG3063): IPH19_02425 (QQR61290.1, 296 aa)
Not found in this genome: EpsS (COG6003), FimT (COG4970), GspC (COG3031), GspD (COG1450), GspF (COG1459), GspM (COG3166), GspN (COG6001), GspS (COG6002), ComE (COG4796), PulJ (COG4795), PilO (COG3167), FimV (COG3170), PilA (COG4969), PilE (COG4968), PilJ (COG6004), PilT (COG2805), PilV (COG4967), PilW (COG4966), PilX (COG4726), PilY1 (COG3419), PilX2 (COG6006), PilY2 (COG6005)
